Organism: Amaranthus hypochondriacus
Source: AhypochondriacusCyc enzyme list, placed on PMN pathways by enzyme name (computationally predicted pathway/genome database)

Reactions in order:
1. oleoyl-CoA + H2O => H+ + oleate + coenzyme A (EC 3.1.2.2)
   no enzyme is linked to this step in the database
2. oleate + dioxygen + a reduced [NADPH-hemoprotein reductase] => 18-hydroxyoleate + an oxidized [NADPH-hemoprotein reductase] + H2O (EC 1.14.14.80)
   no enzyme is linked to this step in the database
3. 18-hydroxyoleate + NADP+ => 18-oxo-oleate + NADPH + H+ (EC 1.1.1)
   enzyme: 18-hydroxyoleate dehydrogenase, encoded by AH003149, AH013306, AH005942, AH012336, AH004374, AH013307
4. 18-oxo-oleate + NADP+ + H2O => α,ω-9Z-octadecenedioate + NADPH + 2 H+ (EC 1.2.1)
   no enzyme is linked to this step in the database
5. a hydroperoxy-fatty-acyl-[lipid] + oleate => 9,10-epoxystearate + a hydroxy-fatty-acyl-[lipid] (EC 1.11.2.3)
   no enzyme is linked to this step in the database
   follows step 1
6. 9,10-epoxystearate + dioxygen + a reduced [NADPH-hemoprotein reductase] => 9,10-epoxy-18-hydroxystearate + H2O + an oxidized [NADPH-hemoprotein reductase] (EC 1.14.14.80)
   no enzyme is linked to this step in the database
7. a hydroperoxy-fatty-acyl-[lipid] + 18-hydroxyoleate => 9,10-epoxy-18-hydroxystearate + a hydroxy-fatty-acyl-[lipid] (EC 1.11.2.3)
   no enzyme is linked to this step in the database
   follows step 2
8. 9,10-epoxy-18-hydroxystearate + H2O => 9,10,18-trihydroxystearate (EC 3.3.2)
   no enzyme is linked to this step in the database
   follows step 6
9. 9,10-epoxystearate + H2O => (9R,10S)-dihydroxystearate (EC 3.3.2)
   no enzyme is linked to this step in the database
   follows step 5
10. (9R,10S)-dihydroxystearate + dioxygen + a reduced [NADPH-hemoprotein reductase] => 9,10,18-trihydroxystearate + H2O + an oxidized [NADPH-hemoprotein reductase] (EC 1.14.14.80)
   no enzyme is linked to this step in the database
11. palmitoyl-CoA + H2O => H+ + palmitate + coenzyme A (EC 3.1.2.2)
   enzyme: palmitoyl-CoA thioesterase, encoded by AH017873, AH011721, AH009695, AH002556
12. palmitate + dioxygen + a reduced [NADPH-hemoprotein reductase] => 16-hydroxypalmitate + an oxidized [NADPH-hemoprotein reductase] + H2O (EC 1.14.14.80)
   no enzyme is linked to this step in the database
13. 16-hydroxypalmitate + NADP+ => H+ + 16-oxo-palmitate + NADPH (EC 1.1.1)
   enzyme: 16-hydroxypalmitate dehydrogenase, encoded by AH003149, AH013306, AH005942, AH012336, AH004374, AH013307
14. 16-oxo-palmitate + NADP+ + H2O => 2 H+ + hexadecanedioate + NADPH (EC 1.2.1)
   no enzyme is linked to this step in the database
15. 16-hydroxypalmitate + coenzyme A + ATP => 16-hydroxypalmitoyl-CoA + diphosphate + AMP (EC 6.2.1.3)
   no enzyme is linked to this step in the database
   follows step 12
16. 16-hydroxypalmitoyl-CoA + NADPH + dioxygen + H+ => 10,16-dihydroxypalmitoyl-CoA + NADP+ + H2O (EC 1.14.13)
   no enzyme is linked to this step in the database

Genes (10): AH003149, AH013306, AH005942, AH012336, AH004374, AH013307, AH017873, AH011721, AH009695, AH002556

Pathway name: cutin biosynthesis

Identifier: PWY-321
Synonyms: cutin monomer biosynthesis
Pathway class: Epidermal Structures; Fatty Acid and Lipid Biosynthesis
Evidence in the reference record: experimental
References: PMID 18440267, 11493698, 17868380, 16404574

Summary (from the reference record of this pathway):
Above-ground epidermal surfaces of vascular plants are covered by a lipophilic layer known as the cuticle. The cuticle functions as a barrier to control the movement of gas, water and solute, as well as plant pathogens. Plant cuticles are composed of cutin and cuticular wax. Cutin is a polymer comprised of cutin monomers that are attached to each other by an ester linkage. Cutin monomers include C16 and C18 fatty acids and their derivatives, and glycerol. Among the fatty acid derivatives, ω-hydroxy-, polyhydroxy-, and epoxy-fatty acids are typical cutin monomers. α,ω-dicarboxylic acids are signatures of suberin (see suberin monomers biosynthesis), and are generally found in trace level in cutin. However, they count for more than 50% of cutin monomers in Arabidopsis. Among the enzymes characterized for the pathway, the Arabidopsis CYP86A8 and CYP94C1 both catalyze ω:-hydroxylation of fatty acids. However they displayed distinct substrate specificities. While, CYP86A8 was capable hydroxylate palmitate and stearate, but not expoxy fatty acids[PMID 11493698], CYP94C1 more effectively metabolized the latter[PMID 17868380]. A CYP P450 activity detected in soybean also had preference towards fatty acid epoxides.
